L-methionine biosynthesis via de novo pathway in Bagarius yarrelli

Class: Amino-acid biosynthesis. Proteins placed by automatic annotation (unreviewed entries).

Other members. Genes: Baya_3140 (A0A556TUR2), Baya_3870 (A0A556TWT1)
